# Pantothenate and CoA biosynthesis - Hahella sp. KA22
KEGG pathway hahe00770
Organism: Hahella sp. KA22 (Prokaryotes > Bacteria > other Gammaproteobacteria > Hahella)
Derived from the reference map by orthology, which does not show that the pathway is active here.
Only part of this genome's gene assignments is listed here.
Class: Metabolism > Metabolism of cofactors and vitamins

Reactions:
  3-Methyl-2-oxobutanoic acid => 2-Dehydropantoate. 5,10-Methylenetetrahydrofolate + 3-Methyl-2-oxobutanoic acid + H2O <=> Tetrahydrofolate + 2-Dehydropantoate (R01226, EC 2.1.2.11). Catalysed by 3-methyl-2-oxobutanoate hydroxymethyltransferase: panB (ENC22_03310), panB (ENC22_27095).
  D-4'-Phosphopantothenate => (R)-4'-Phosphopantothenoyl-L-cysteine. CTP + D-4'-Phosphopantothenate + L-Cysteine <=> CMP + Diphosphate + (R)-4'-Phosphopantothenoyl-L-cysteine (R04231, EC 6.3.2.5). Catalysed by phosphopantothenoylcysteine decarboxylase / phosphopantothenate---cysteine ligase: coaBC (ENC22_04245).
  (R)-4'-Phosphopantothenoyl-L-cysteine => Pantetheine 4'-phosphate. (R)-4'-Phosphopantothenoyl-L-cysteine <=> Pantetheine 4'-phosphate + CO2 (R03269, EC 4.1.1.36). Catalysed by phosphopantothenoylcysteine decarboxylase / phosphopantothenate---cysteine ligase: coaBC.
  Pantetheine 4'-phosphate <=> Dephospho-CoA. Dephospho-CoA + H2O <=> Pantetheine 4'-phosphate + AMP (R03036, EC 3.6.1.9). Catalysed by nucleoside triphosphate diphosphatase: ENC22_21705.
  CoA + Apo-[acyl-carrier protein] => Acyl-carrier protein + Adenosine 3',5'-bisphosphate. CoA + Apo-[acyl-carrier protein] <=> Adenosine 3',5'-bisphosphate + Acyl-carrier protein (R01625, EC 2.7.8.7, 2.7.8.-). Catalysed by enterobactin synthetase component D / holo-[acyl-carrier protein] synthase: ENC22_23865; 4'-phosphopantetheinyl transferase: ENC22_22285, ENC22_26000.
  Pyruvate => (S)-2-Acetolactate. (S)-2-Acetolactate + CO2 <=> 2 Pyruvate (R00226, EC 2.2.1.6). Catalysed by acetolactate synthase I/III small subunit: ilvN (ENC22_25425); acetolactate synthase II small subunit: ilvM (ENC22_29825).
  (S)-2-Acetolactate => (R)-2,3-Dihydroxy-3-methylbutanoate. (R)-2,3-Dihydroxy-3-methylbutanoate + NADP+ <=> (S)-2-Acetolactate + NADPH + H+ (R04439, EC 1.1.1.86). Catalysed by ketol-acid reductoisomerase: ilvC (ENC22_25420).
  (R)-2,3-Dihydroxy-3-methylbutanoate => 3-Methyl-2-oxobutanoic acid. (R)-2,3-Dihydroxy-3-methylbutanoate <=> 3-Methyl-2-oxobutanoic acid + H2O (R04441, EC 4.2.1.9). Catalysed by dihydroxy-acid dehydratase: ENC22_04700.

Modules complete in this genome:
  Valine/isoleucine biosynthesis, pyruvate => valine / 2-oxobutanoate => isoleucine (M00019)
  Coenzyme A biosynthesis, pantothenate => CoA (M00120)
